Entner-Doudoroff pathway in Actinomadura physcomitrii

Class: Carbohydrate metabolism. Proteins placed by automatic annotation (unreviewed entries).

Member: phosphogluconate dehydratase (EC 4.2.1.12). Genes: edd (F8568_005985, A0A6I4M6H5)
  6-phospho-D-gluconate = 2-dehydro-3-deoxy-6-phospho-D-gluconate + H2O [RHEA:17277]
